Tetrahydrofolate interconversion in Burhinus bistriatus

Class: One-carbon metabolism. Proteins placed by automatic annotation (unreviewed entries).

Member: glycine hydroxymethyltransferase (EC 2.1.2.1). Genes: Shmt1 (BURBIS_R13793, A0A7K4SUD4)
  (6R)-5,10-methylene-5,6,7,8-tetrahydrofolate + glycine + H2O = (6S)-5,6,7,8-tetrahydrofolate + L-serine [RHEA:15481]
Member: methylenetetrahydrofolate reductase (NADPH) (EC 1.5.1.53); methylenetetrahydrofolate reductase [NAD(P)H] (EC 1.5.1.20). Genes: Mthfr (BURBIS_R01699, A0A7K4TJH8)
  (6S)-5-methyl-5,6,7,8-tetrahydrofolate + NADP(+) = (6R)-5,10-methylene-5,6,7,8-tetrahydrofolate + NADPH + H(+) [RHEA:19817]
Member: formate--tetrahydrofolate ligase (EC 6.3.4.3). Genes: Mthfd1l (BURBIS_R11460, A0A7K4T0R2)
  (6S)-5,6,7,8-tetrahydrofolate + formate + ATP = (6R)-10-formyltetrahydrofolate + ADP + phosphate [RHEA:20221]
Member: methenyltetrahydrofolate cyclohydrolase (EC 3.5.4.9); formate--tetrahydrofolate ligase (EC 6.3.4.3). Genes: Mthfd1 (BURBIS_R02402, A0A7K4TC56)
  (6R)-5,10-methenyltetrahydrofolate + H2O = (6R)-10-formyltetrahydrofolate + H(+) [RHEA:23700]
  (6S)-5,6,7,8-tetrahydrofolate + formate + ATP = (6R)-10-formyltetrahydrofolate + ADP + phosphate [RHEA:20221]
Other members. Genes: Shmt2 (BURBIS_R02339, A0A7K4TJ20)
